N-acetylneuraminate degradation in Tsukamurella spumae

Class: Amino-sugar metabolism. Proteins placed by automatic annotation (unreviewed entries).

Sub-pathway: D-fructose 6-phosphate from N-acetylneuraminate
Step 5 of 5: glucosamine-6-phosphate deaminase (EC 3.5.99.6). Genes: nagB (HF999_02125, A0A846WXT3)
  alpha-D-glucosamine 6-phosphate + H2O = beta-D-fructose 6-phosphate + NH4(+) [RHEA:12172]
